Pentose phosphate pathway - Sorex fumeus (smoky shrew)
KEGG pathway sfum00030
Organism: Sorex fumeus (smoky shrew) (Eukaryotes > Animals > Mammals > Eulipotyphla)
Genes are placed on KEGG's reference pathway by orthology. The organism may not use every step.
Class: Metabolism > Carbohydrate metabolism

[Pentose phosphate pathway (Pentose phosphate cycle) (module M00004, complete in this genome)]
Step 1: beta-D-Glucose 6-phosphate => D-Glucono-1,5-lactone 6-phosphate. beta-D-Glucose 6-phosphate + NADP+ <=> D-Glucono-1,5-lactone 6-phosphate + NADPH + H+ (R02736, EC 1.1.1.363, 1.1.1.49). Catalysed by glucose-6-phosphate 1-dehydrogenase: G6PD (130017944); hexose-6-phosphate dehydrogenase: H6PD (130020362). Alternatively: beta-D-Glucose 6-phosphate + NAD+ <=> D-Glucono-1,5-lactone 6-phosphate + NADH + H+ (R10907, EC 1.1.1.363). Catalysed by glucose-6-phosphate 1-dehydrogenase: G6PD.
Step 2: D-Glucono-1,5-lactone 6-phosphate => 6-Phospho-D-gluconate. D-Glucono-1,5-lactone 6-phosphate + H2O <=> 6-Phospho-D-gluconate (R02035, EC 3.1.1.31). Catalysed by 6-phosphogluconolactonase: PGLS (130028956); hexose-6-phosphate dehydrogenase: H6PD.
Step 3: 6-Phospho-D-gluconate => D-Ribulose 5-phosphate. 6-Phospho-D-gluconate + NADP+ <=> D-Ribulose 5-phosphate + CO2 + NADPH + H+ (R01528, EC 1.1.1.44). Catalysed by 6-phosphogluconate dehydrogenase: PGD (130020365). Alternatively: 6-Phospho-D-gluconate + NAD+ <=> D-Ribulose 5-phosphate + CO2 + NADH + H+ (R10221, EC 1.1.1.343). Catalysed by 6-phosphogluconate dehydrogenase: PGD.
Step 4: D-Ribulose 5-phosphate <=> D-Xylulose 5-phosphate (R01529, EC 5.1.3.1). Catalysed by ribulose-phosphate 3-epimerase: RPE (130020903).
Step 5: From the product of step 3: D-Ribulose 5-phosphate <=> D-Ribose 5-phosphate. D-Ribose 5-phosphate <=> D-Ribulose 5-phosphate (R01056, EC 5.3.1.6). Catalysed by ribose 5-phosphate isomerase A: RPIA (130026073).
Step 6: D-Ribose 5-phosphate + D-Xylulose 5-phosphate <=> Sedoheptulose 7-phosphate + D-Glyceraldehyde 3-phosphate. Sedoheptulose 7-phosphate + D-Glyceraldehyde 3-phosphate <=> D-Ribose 5-phosphate + D-Xylulose 5-phosphate (R01641, EC 2.2.1.1). Catalysed by transketolase: TKTL1 (130017954), TKTL2 (130028183), TKT (130037358).
Step 7: Sedoheptulose 7-phosphate + D-Glyceraldehyde 3-phosphate <=> D-Erythrose 4-phosphate + D-Fructose 6-phosphate (R08575, EC 2.2.1.2). Catalysed by transaldolase: TALDO1 (130039901).
Step 8: D-Erythrose 4-phosphate + D-Xylulose 5-phosphate <=> D-Fructose 6-phosphate + D-Glyceraldehyde 3-phosphate. D-Fructose 6-phosphate + D-Glyceraldehyde 3-phosphate <=> D-Erythrose 4-phosphate + D-Xylulose 5-phosphate (R01067, EC 2.2.1.1). Catalysed by transketolase: TKTL1, TKTL2, TKT.
Step 9: D-Fructose 6-phosphate <=> alpha-D-Glucose 6-phosphate. alpha-D-Glucose 6-phosphate <=> D-Fructose 6-phosphate (R13199, EC 5.3.1.9). Catalysed by glucose-6-phosphate isomerase: GPI (130043806).
Step 10: alpha-D-Glucose 6-phosphate <=> beta-D-Glucose 6-phosphate (R02739, EC 5.3.1.9). Catalysed by glucose-6-phosphate isomerase: GPI.

[Further reactions]
  D-Fructose 6-phosphate => D-Fructose 1,6-bisphosphate. ATP + D-Fructose 6-phosphate <=> ADP + D-Fructose 1,6-bisphosphate (R00756, EC 2.7.1.11). Catalysed by 6-phosphofructokinase 1: PFKP (130023945), 130027166, PFKL (130028527).
  D-Fructose 1,6-bisphosphate <=> D-Glyceraldehyde 3-phosphate. D-Fructose 1,6-bisphosphate <=> Glycerone phosphate + D-Glyceraldehyde 3-phosphate (R01068, EC 4.1.2.13). Catalysed by fructose-bisphosphate aldolase, class I: ALDOB (130026485), ALDOC (130035438), ALDOA (130045985).
  D-Ribose 5-phosphate <=> 5-Phospho-alpha-D-ribose 1-diphosphate. ATP + D-Ribose 5-phosphate <=> AMP + 5-Phospho-alpha-D-ribose 1-diphosphate (R01049, EC 2.7.6.1). Catalysed by ribose-phosphate pyrophosphokinase: PRPS1L1 (130027686), PRPS1 (130034091), PRPS2 (130039362).
  D-Fructose 1,6-bisphosphate => D-Fructose 6-phosphate. D-Fructose 1,6-bisphosphate + H2O <=> D-Fructose 6-phosphate + Orthophosphate (R00762, EC 3.1.3.11). Catalysed by fructose-1,6-bisphosphatase I: FBP1 (130035580).
  alpha-D-Glucose 6-phosphate <=> beta-D-Fructose 6-phosphate (R02740, EC 5.3.1.9). Catalysed by glucose-6-phosphate isomerase: GPI.
  D-Gluconic acid => 6-Phospho-D-gluconate. ATP + D-Gluconic acid <=> ADP + 6-Phospho-D-gluconate (R01737, EC 2.7.1.12). Catalysed by gluconokinase: IDNK (130031263), 130042618.
  D-Glycerate => 2-Phospho-D-glycerate. D-Glycerate + ATP <=> 2-Phospho-D-glycerate + ADP (R08572, EC 2.7.1.165). Catalysed by glycerate 2-kinase: GLYCTK (130037542).
  D-Glucono-1,5-lactone => D-Gluconic acid. D-Glucono-1,5-lactone + H2O <=> D-Gluconic acid (R01519, EC 3.1.1.17). Catalysed by gluconolactonase: RGN (130016630), 130042846.
  D-Ribose <=> D-Ribose 5-phosphate. ATP + D-Ribose <=> ADP + D-Ribose 5-phosphate (R01051, EC 2.7.1.15). Catalysed by ribokinase: RBKS (130033934).
  alpha-D-Ribose 1-phosphate <=> D-Ribose 5-phosphate (R01057, EC 5.4.2.2, 5.4.2.7). Catalysed by phosphoglucomutase: PGM1 (130031032); phosphoglucomutase / phosphopentomutase: PGM2 (130033990).
  Sedoheptulose => Sedoheptulose 7-phosphate. ATP + Sedoheptulose <=> ADP + Sedoheptulose 7-phosphate (R01844, EC 2.7.1.14). Catalysed by sedoheptulokinase: SHPK (130035621).
  2-Deoxy-D-ribose 1-phosphate <=> 2-Deoxy-D-ribose 5-phosphate (R02749, EC 5.4.2.7). Catalysed by phosphoglucomutase / phosphopentomutase: PGM2.
  2-Deoxy-D-ribose 5-phosphate <=> D-Glyceraldehyde 3-phosphate. 2-Deoxy-D-ribose 5-phosphate <=> D-Glyceraldehyde 3-phosphate + Acetaldehyde (R01066, EC 4.1.2.4). Catalysed by deoxyribose-phosphate aldolase: DERA (130042455).
  Deoxyribose <=> 2-Deoxy-D-ribose 5-phosphate. 2-Deoxy-D-ribose 5-phosphate + ADP <=> Deoxyribose + ATP (R02750, EC 2.7.1.15). Catalysed by ribokinase: RBKS.

[Modules complete in this genome]
  Pentose phosphate pathway (Pentose phosphate cycle) (M00004)
  PRPP biosynthesis, ribose-5P => PRPP (M00005)
  Pentose phosphate pathway, oxidative phase, glucose-6P => ribulose-5P (M00006)
  Pentose phosphate pathway, non-oxidative phase, fructose-6P => ribose-5P (M00007)
